MapMan bin: Carbohydrate metabolism > sucrose metabolism > biosynthesis > cytosolic fructose-bisphosphate aldolase
Species: Spirodela polyrhiza
Database: MapMan bin assignment (MapMan store resource 545)
Identifier: 3.1.2.2
Parent bin: Carbohydrate metabolism > sucrose metabolism > biosynthesis

Genes assigned to this bin (4):
spipo10g0033400, spipo9g0033600, spipo27g0016700, spipo0g0009000
